# Sulfur relay system - Ciconia boyciana (Oriental stork)
KEGG pathway cboy04122
Organism: Ciconia boyciana (Oriental stork) (Eukaryotes > Animals > Birds > other Neoaves)
Derived from the reference map by orthology, which does not show that the pathway is active here.
Only part of this genome's gene assignments is listed here.
Class: Genetic Information Processing > Folding, sorting and degradation

[Interactions and regulation (reference wiring, genes placed by orthology)]
  NFS1 activates MPST/140655366 [TST].
  MPST/140655366 [TST] activates MOCS3.
  NFS1 activates MOCS3.
  URM1 activates MOCS3.
  140650919 [MOCS2B] binds MOCS3 and 140650920 [MOCS2A].

[Genes]
  140655366: thiosulfate/3-mercaptopyruvate sulfurtransferase [K01011; EC 2.8.1.1, 2.8.1.2]
  MPST (140655381): thiosulfate/3-mercaptopyruvate sulfurtransferase [K01011; EC 2.8.1.1, 2.8.1.2]
  140650919: molybdopterin synthase catalytic subunit [K03635; EC 2.8.1.12]
  NFS1 (140659398): cysteine desulfurase [K04487; EC 2.8.1.7]
  MOCS3 (140659315): adenylyltransferase and sulfurtransferase [K11996; EC 2.7.7.80, 2.8.1.11]
  URM1 (140661332): ubiquitin related modifier 1 [K12161]
  CTU2 (140657087): cytoplasmic tRNA 2-thiolation protein 2 [K14169]
  140650920: molybdopterin synthase sulfur carrier subunit [K21232]
